Polypeptide chain elongation in Terrimicrobium sacchariphilum

Class: Protein biosynthesis. Proteins placed by automatic annotation (unreviewed entries).

Other members. Genes: efp (TSACC_22950, A0A146GA55)
